Tricarboxylic acid cycle in Cercospora berteroae

Class: Carbohydrate metabolism. Proteins placed by automatic annotation (unreviewed entries).

Sub-pathway: succinate from succinyl-CoA (ligase route)
Step 1 of 1: succinate--CoA ligase (ADP-forming) (EC 6.2.1.5). Genes: CBER1_05452 (A0A2S6C9M5), CBER1_10299 (A0A2S6CN79)
  succinate + ATP + CoA = succinyl-CoA + ADP + phosphate [RHEA:17661]

Sub-pathway: fumarate from succinate (eukaryal route)
Step 1 of 1: succinate dehydrogenase (EC 1.3.5.1). Genes: CBER1_01927 (A0A2S6BPW4), CBER1_11511 (A0A2S6BZH4), CBER1_01713 (A0A2S6CH71)
  a quinone + succinate = fumarate + a quinol [RHEA:40523]
